# Drug metabolism - other enzymes - Ursus arctos (brown bear)
KEGG pathway uah00983
Organism: Ursus arctos (brown bear) (Eukaryotes > Animals > Mammals > Carnivora)
Genes are placed on KEGG's reference pathway by orthology. The organism may not use every step.
Class: Metabolism > Xenobiotics biodegradation and metabolism

## Reactions
  Capecitabine (JAN/USP/INN) => 5'-Deoxy-5-fluorocytidine. Capecitabine + H2O <=> 5'-Deoxy-5-fluorocytidine + 1-Pentanol + CO2 (R08220, EC 3.1.1.1). Catalysed by carboxylesterase 1: CES1 (113252254); carboxylesterase 2: CES2 (113252340).
  5'-Deoxy-5-fluorocytidine => Doxifluridine (JP19/INN). 5'-Deoxy-5-fluorocytidine + H2O <=> 5'-Deoxy-5-fluorouridine + Ammonia (R08221, EC 3.5.4.5). Catalysed by cytidine deaminase: CDA (113268562).
  Fluorouracil (JP19/USP/INN) => 5,6-Dihydro-5-fluorouracil. 5-FU + NADPH + H+ <=> 5,6-Dihydro-5-fluorouracil + NADP+ (R08226, EC 1.3.1.2). Catalysed by dihydropyrimidine dehydrogenase (NADP+): DPYD (113254371).
  5,6-Dihydro-5-fluorouracil => alpha-Fluoro-beta-ureidopropionic acid. 5,6-Dihydro-5-fluorouracil + H2O <=> alpha-Fluoro-beta-ureidopropionic acid (R08227, EC 3.5.2.2). Catalysed by dihydropyrimidinase: DPYS (113252841).
  alpha-Fluoro-beta-ureidopropionic acid => alpha-Fluoro-beta-alanine. alpha-Fluoro-beta-ureidopropionic acid + H2O <=> alpha-Fluoro-beta-alanine + CO2 + Ammonia (R08228, EC 3.5.1.6). Catalysed by beta-ureidopropionase: UPB1 (113247065).
  Fluorouracil (JP19/USP/INN) <=> 5-Fluorouridine. 5-FU + alpha-D-Ribose 1-phosphate <=> 5-Fluorouridine + Orthophosphate (R08229, EC 2.4.2.3). Catalysed by uridine phosphorylase: UPP1 (113257622).
  5-Fluorouridine => 5-Fluorouridine monophosphate. 5-Fluorouridine + ATP <=> 5-Fluorouridine monophosphate + ADP (R08232, EC 2.7.1.48). Catalysed by uridine kinase: UCKL1 (113258827), UCK2 (113268697), UCK1 (113266535).
  5-Fluorouridine monophosphate => 5-Fluorouridine diphosphate. ATP + 5-Fluorouridine monophosphate <=> ADP + 5-Fluorouridine diphosphate (R11891, EC 2.7.4.14). Catalysed by UMP-CMP kinase: CMPK1 (113254705).
  5-Fluorouridine diphosphate => 5-Fluorodeoxyuridine diphosphate. 5-Fluorodeoxyuridine diphosphate + Thioredoxin disulfide + H2O <=> 5-Fluorouridine diphosphate + Thioredoxin (R11893, EC 1.17.4.1). Catalysed by ribonucleoside-diphosphate reductase subunit M1: RRM1 (113269248); ribonucleoside-diphosphate reductase subunit M2: RRM2B (113252861), RRM2 (113269810).
  5-Fluorodeoxyuridine diphosphate => 5-Fluorodeoxyuridine triphosphate. ATP + 5-Fluorodeoxyuridine diphosphate <=> ADP + 5-Fluorodeoxyuridine triphosphate (R11895, EC 2.7.4.6). Catalysed by nucleoside-diphosphate kinase: NME2 (113265641), NME1 (113265643), NME4 (113245373), NME7 (113262864), NME3 (113245121), NME6 (113256827).
  5-Fluorodeoxyuridine triphosphate => 5-Fluorodeoxyuridine monophosphate. 5-Fluorodeoxyuridine triphosphate + H2O <=> 5-Fluorodeoxyuridine monophosphate + Diphosphate (R11896, EC 3.6.1.23). Catalysed by dUTP diphosphatase: DUT (113269589).
  5-Fluorodeoxyuridine monophosphate => 5-Fluorodeoxyuridine diphosphate. ATP + 5-Fluorodeoxyuridine monophosphate <=> ADP + 5-Fluorodeoxyuridine diphosphate (R11892, EC 2.7.4.14). Catalysed by UMP-CMP kinase: CMPK1.
  5-Fluorouridine diphosphate => 5-Fluorouridine triphosphate. ATP + 5-Fluorouridine diphosphate <=> ADP + 5-Fluorouridine triphosphate (R11894, EC 2.7.4.6). Catalysed by nucleoside-diphosphate kinase: NME2, NME1, NME4, NME7, NME3, NME6.
  Floxuridine (USP/INN) => 5-Fluorodeoxyuridine monophosphate. 5-Fluorodeoxyuridine + ATP <=> 5-Fluorodeoxyuridine monophosphate + ADP (R08233, EC 2.7.1.21). Catalysed by thymidine kinase: TK1 (113244571), TK2 (113252325).
  Fluorouracil (JP19/USP/INN) => 5-Fluorouridine monophosphate. 5-FU + 5-Phospho-alpha-D-ribose 1-diphosphate <=> 5-Fluorouridine monophosphate + Diphosphate (R08231, EC 2.4.2.10). Catalysed by uridine monophosphate synthetase: UMPS (113252494).
  Mercaptopurine (INN) => 6-Thiourate. 6-Mercaptopurine + 2 H2O + 2 Oxygen <=> 6-Thiourate + 2 Hydrogen peroxide (R08235, EC 1.17.3.2). Catalysed by xanthine dehydrogenase/oxidase: XDH (113240940).
  Mercaptopurine (INN) => 6-Methylmercaptopurine. 6-Mercaptopurine + S-Adenosyl-L-methionine <=> 6-Methylmercaptopurine + S-Adenosyl-L-homocysteine (R08236, EC 2.1.1.67). Catalysed by thiopurine S-methyltransferase: TPMT (113264505).
  6-Methylmercaptopurine => 6-Methylthiopurine 5'-monophosphate ribonucleotide. 6-Methylmercaptopurine + 5-Phospho-alpha-D-ribose 1-diphosphate <=> 6-Methylthiopurine 5'-monophosphate ribonucleotide + Diphosphate (R08238, EC 2.4.2.8). Catalysed by hypoxanthine phosphoribosyltransferase: HPRT1 (113270974).
  Mercaptopurine (INN) => 6-Thioinosine-5'-monophosphate. 6-Mercaptopurine + 5-Phospho-alpha-D-ribose 1-diphosphate <=> 6-Thioinosine-5'-monophosphate + Diphosphate (R08237, EC 2.4.2.8). Catalysed by hypoxanthine phosphoribosyltransferase: HPRT1.
  6-Thioinosine-5'-monophosphate => 6-Methylthiopurine 5'-monophosphate ribonucleotide. 6-Thioinosine-5'-monophosphate + S-Adenosyl-L-methionine <=> 6-Methylthiopurine 5'-monophosphate ribonucleotide + S-Adenosyl-L-homocysteine (R08239, EC 2.1.1.67). Catalysed by thiopurine S-methyltransferase: TPMT.
  6-Thioinosine-5'-monophosphate => 6-Thioxanthine 5'-monophosphate. 6-Thioinosine-5'-monophosphate + NAD+ + H2O <=> 6-Thioxanthine 5'-monophosphate + NADH + H+ (R08240, EC 1.1.1.205). Catalysed by IMP dehydrogenase: IMPDH1 (113263791), IMPDH2 (113256856).
  6-Thioxanthine 5'-monophosphate => 6-Thioguanosine monophosphate. 6-Thioxanthine 5'-monophosphate + ATP + L-Glutamine + H2O <=> 6-Thioguanosine monophosphate + AMP + Diphosphate + L-Glutamate (R08244, EC 6.3.5.2). Catalysed by GMP synthase (glutamine-hydrolysing): GMPS (113254098).
  6-Thioguanosine monophosphate => 6-Methylthioguanosine monophosphate. 6-Thioguanosine monophosphate + S-Adenosyl-L-methionine <=> 6-Methylthioguanosine monophosphate + S-Adenosyl-L-homocysteine (R08246, EC 2.1.1.67). Catalysed by thiopurine S-methyltransferase: TPMT.
  6-Mercaptopurine ribonucleoside triphosphate => 6-Thioinosine-5'-monophosphate. 6-Mercaptopurine ribonucleoside triphosphate + H2O <=> 6-Thioinosine-5'-monophosphate + Diphosphate (R08243, EC 3.6.1.66). Catalysed by XTP/dITP diphosphohydrolase: ITPA (113258397).
  Tioguanine (INN) => 6-Thioguanosine monophosphate. Thioguanine + 5-Phospho-alpha-D-ribose 1-diphosphate <=> 6-Thioguanosine monophosphate + Diphosphate (R08245, EC 2.4.2.8). Catalysed by hypoxanthine phosphoribosyltransferase: HPRT1.
  Isoniazid (JP19/USP/INN) => N-Acetylisoniazid. Acetyl-CoA + Isoniazid <=> CoA + N-Acetylisoniazid (R08248, EC 2.3.1.5). Catalysed by arylamine N-acetyltransferase: 113245585.
  N-Acetylisoniazid => Isonicotinic acid + Acetylhydrazine. N-Acetylisoniazid + H2O <=> Acetylhydrazine + Isonicotinic acid (R08249, EC 3.1.1.1). Catalysed by carboxylesterase 1: CES1.
  Acetylhydrazine => N,N'-Diacetylhydrazine. Acetyl-CoA + Acetylhydrazine <=> CoA + N,N'-Diacetylhydrazine (R08250, EC 2.3.1.5). Catalysed by arylamine N-acetyltransferase: 113245585.
  Hydrazine => Acetylhydrazine. Acetyl-CoA + Hydrazine <=> CoA + Acetylhydrazine (R11902, EC 2.3.1.5). Catalysed by arylamine N-acetyltransferase: 113245585.
  Hepatotoxins => R-S-Glutathione. Hepatotoxins + Glutathione <=> R-S-Glutathione (R11905, EC 2.5.1.18). Catalysed by glutathione S-transferase: 113247073, 113247088, 113247089, MGST1 (113257838), GSTM3 (113244917), MGST2 (113255690), MGST3 (113268693), GSTO1 (113251904), GSTO2 (113251905), 113247021, 113247025, 113261183, 113261185, GSTA1 (113261186), 113261187, 125282883, 125282884, 130543420, 130543421; glutathione S-transferase P: 113244018, GSTP1 (113244019).
  Isoniazid (JP19/USP/INN) => Hydrazine + Isonicotinic acid. Isoniazid + H2O <=> Isonicotinic acid + Hydrazine (R08251, EC 3.1.1.1). Catalysed by carboxylesterase 1: CES1.
  Irinotecan (INN) => SN-38. Irinotecan + H2O <=> SN-38 + 1,4'-Bipiperidine-1'-carboxylic acid (R08255, EC 3.1.1.1). Catalysed by carboxylesterase 1: CES1; carboxylesterase 2: CES2.
  SN-38 => SN38 glucuronide. SN-38 + UDP-glucuronate <=> SN38 glucuronide + UDP (R08259, EC 2.4.1.17). Catalysed by glucuronosyltransferase: 113250325, 113262548, 113262550, 113262552, 125283434, 125280979, 125283091, 125283092, 125283435, 125283436, 125281344, 130542426, 130542430, 125283093, 130543210.
  SN38 glucuronide => SN-38. SN38 glucuronide + H2O <=> SN-38 + D-Glucuronate (R08260, EC 3.2.1.31). Catalysed by beta-glucuronidase: GUSB (113267745).
  NPC => SN-38. NPC + H2O <=> SN-38 + 4-Amino-1-piperidinecarboxylic acid (R08258, EC 3.1.1.1). Catalysed by carboxylesterase 1: CES1; carboxylesterase 2: CES2.
  Isoniazid (JP19/USP/INN) => Isonicotinoyl radical. Isoniazid + Hydrogen peroxide <=> Isonicotinoyl radical + Diimine + 2 H2O (R11906, EC 1.11.2.2). Catalysed by myeloperoxidase: MPO (113268870).

## Compounds on the reference map, across all species
NAD+; NADP+; R-S-Glutathione; 6-Mercaptopurine; 5-Fluorodeoxyuridine monophosphate; 6-Thioinosine-5'-monophosphate; Hydrazine; Fluoroacetate; Azathioprine; Isoniazid; Isonicotinic acid; Acetylhydrazine; N-Acetylisoniazid; Thioguanine; 5-FU; SN-38; SN38 glucuronide; 5-Fluorodeoxyuridine; Capecitabine; Tegafur; 5'-Deoxy-5-fluorouridine; Carmofur; APC; NPC; 6-Thiourate; 6-Methylmercaptopurine; 6-Methylthiopurine 5'-monophosphate ribonucleotide; 6-Mercaptopurine ribonucleoside 5'-diphosphate; 6-Mercaptopurine ribonucleoside triphosphate; 6-Thioxanthine 5'-monophosphate; 6-Thioguanosine monophosphate; 6-Methylthioguanosine monophosphate; 1-Methyl-4-nitroimidazole; N,N'-Diacetylhydrazine; Isonicotinylglycine; Isoniazid pyruvate; Isoniazid alpha-ketoglutaric acid; 5,6-Dihydro-5-fluorouracil; alpha-Fluoro-beta-ureidopropionic acid; alpha-Fluoro-beta-alanine; 5-Fluorouridine; 5-Fluorouridine monophosphate; 5'-Deoxy-5-fluorocytidine; Irinotecan; 5-Fluorouridine diphosphate; 5-Fluorouridine triphosphate; 5-Fluorodeoxyuridine diphosphate; 5-Fluorodeoxyuridine triphosphate; Isonicotinoyl radical; Hepatotoxins; Isonicotinoyl-NAD adduct; Isonicotinoyl-NADP adduct
